Pentose phosphate pathway in Soboliphyme baturini

Class: Carbohydrate degradation. Proteins placed by automatic annotation (unreviewed entries).

Sub-pathway: D-glyceraldehyde 3-phosphate and beta-D-fructose 6-phosphate from D-ribose 5-phosphate and D-xylulose 5-phosphate (non-oxidative stage)
Step 2 of 3: transaldolase (EC 2.2.1.2). Genes: SBAD_LOCUS11701 (A0A183J754)
  D-sedoheptulose 7-phosphate + D-glyceraldehyde 3-phosphate = D-erythrose 4-phosphate + beta-D-fructose 6-phosphate [RHEA:17053]

Sub-pathway: D-ribulose 5-phosphate from D-glucose 6-phosphate (oxidative stage)
Step 1 of 3: glucose-6-phosphate dehydrogenase (NADP(+)) (EC 1.1.1.49); glucose-6-phosphate dehydrogenase [NAD(P)(+)] (EC 1.1.1.363). Genes: SBAD_LOCUS8941 (A0A183IZ93)
  D-glucose 6-phosphate + NADP(+) = 6-phospho-D-glucono-1,5-lactone + NADPH + H(+) [RHEA:15841]
Step 3 of 3: phosphogluconate dehydrogenase (NADP(+)-dependent, decarboxylating) (EC 1.1.1.44). Genes: SBAD_LOCUS8377 (A0A183IXM9)
  6-phospho-D-gluconate + NADP(+) = D-ribulose 5-phosphate + CO2 + NADPH [RHEA:10116]

Not placed at a step:
Other members. Genes: SBAD_LOCUS7025 (A0A183ITS8)
